L-histidine biosynthesis in Emergencia timonensis

Class: Amino-acid biosynthesis. Proteins placed by automatic annotation (unreviewed entries).

Sub-pathway: L-histidine from 5-phospho-alpha-D-ribose 1-diphosphate
Step 1 of 9: ATP phosphoribosyltransferase (EC 2.4.2.17). Genes: hisG (DW099_09910, A0A415E543)
  1-(5-phospho-beta-D-ribosyl)-ATP + diphosphate = 5-phospho-alpha-D-ribose 1-diphosphate + ATP [RHEA:18473]
Step 3 of 9: phosphoribosyl-AMP cyclohydrolase (EC 3.5.4.19); phosphoribosyl-ATP diphosphatase (EC 3.6.1.31). Genes: hisI (DW099_09880, A0A415E544)
  1-(5-phospho-beta-D-ribosyl)-5'-AMP + H2O = 1-(5-phospho-beta-D-ribosyl)-5-[(5-phospho-beta-D-ribosylamino)methylideneamino]imidazole-4-carboxamide [RHEA:20049]
  1-(5-phospho-beta-D-ribosyl)-ATP + H2O = 1-(5-phospho-beta-D-ribosyl)-5'-AMP + diphosphate + H(+) [RHEA:22828]
Step 4 of 9: 1-(5-phosphoribosyl)-5-[(5-phosphoribosylamino)methylideneamino]imidazole-4-carboxamide isomerase (EC 5.3.1.16). Genes: hisA (DW099_09890, A0A415E4Y5)
  1-(5-phospho-beta-D-ribosyl)-5-[(5-phospho-beta-D-ribosylamino)methylideneamino]imidazole-4-carboxamide = 5-[(5-phospho-1-deoxy-D-ribulos-1-ylimino)methylamino]-1-(5-phospho-beta-D-ribosyl)imidazole-4-carboxamide [RHEA:15469]
Step 5 of 9: imidazole glycerol-phosphate synthase (EC 4.3.2.10). Genes: hisF (DW099_09885, A0A415E4U7)
  5-[(5-phospho-1-deoxy-D-ribulos-1-ylimino)methylamino]-1-(5-phospho-beta-D-ribosyl)imidazole-4-carboxamide + L-glutamine = D-erythro-1-(imidazol-4-yl)glycerol 3-phosphate + 5-amino-1-(5-phospho-beta-D-ribosyl)imidazole-4-carboxamide + L-glutamate + H(+) [RHEA:24793]
Step 5 of 9: imidazole glycerol-phosphate synthase (EC 4.3.2.10); glutaminase (EC 3.5.1.2). Genes: hisH (DW099_09895, A0A415E513)
  5-[(5-phospho-1-deoxy-D-ribulos-1-ylimino)methylamino]-1-(5-phospho-beta-D-ribosyl)imidazole-4-carboxamide + L-glutamine = D-erythro-1-(imidazol-4-yl)glycerol 3-phosphate + 5-amino-1-(5-phospho-beta-D-ribosyl)imidazole-4-carboxamide + L-glutamate + H(+) [RHEA:24793]
  L-glutamine + H2O = L-glutamate + NH4(+) [RHEA:15889]
Step 6 of 9: imidazoleglycerol-phosphate dehydratase (EC 4.2.1.19). Genes: hisB (DW099_09900, A0A415E566)
  D-erythro-1-(imidazol-4-yl)glycerol 3-phosphate = 3-(imidazol-4-yl)-2-oxopropyl phosphate + H2O [RHEA:11040]
Step 7 of 9: histidinol-phosphate transaminase (EC 2.6.1.9). Genes: hisC (DW099_09905, A0A415E4X9)
  L-histidinol phosphate + 2-oxoglutarate = 3-(imidazol-4-yl)-2-oxopropyl phosphate + L-glutamate [RHEA:23744]
Step 8 of 9: histidinol-phosphatase (EC 3.1.3.15). Genes: DW099_18045 (A0A415DV77), DW099_14200 (A0A415DYQ7), DW099_09875 (A0A415E4U4)
  L-histidinol phosphate + H2O = L-histidinol + phosphate [RHEA:14465]
